MapMan bin: RNA processing > organelle machinery > RNA modification > tRNA maturation > GTPase (TrmE)
Species: Marchantia polymorpha
Database: MapMan bin assignment (MapMan store resource 538)
Identifier: 16.6.2.1.2
Parent bin: RNA processing > organelle machinery > RNA modification > tRNA maturation

Genes assigned to this bin (1):
- mapoly0034s0014
